Organism: Gordonia polyisoprenivorans VH2. Proteins placed by automatic annotation (unreviewed entries).

Other members. Genes: pup (GPOL_c23960, H6N2K0), prcB (GPOL_c23970, H6N2K1), prcA (GPOL_c23980, H6N2K2), pafA (GPOL_c23990, H6N2K3)

Pathway: proteasomal Pup-dependent pathway (protein degradation) in Gordonia polyisoprenivorans VH2.
